A KEGG organism pathway
Organism: Desulfuromonas soudanensis (Prokaryotes > Bacteria > Thermodesulfobacteriota > Desulfuromonas)
Genes are placed on KEGG's reference pathway by orthology. The organism may not use every step.

## Reaction sequence 1 (genes listed for only part of it)
Step 1: L-Glutamate => 4-Aminobutanoate. L-Glutamate <=> 4-Aminobutanoate + CO2 (R00261, EC 4.1.1.15). Catalysed by glutamate decarboxylase: DSOUD_1591.
Step 2: 4-Aminobutanoate <=> Succinate semialdehyde. Reaction R01648 or R10178. No gene is listed for this step.
Step 3: Succinate semialdehyde => Succinate. Succinate semialdehyde + NAD+ + H2O <=> Succinate + NADH + H+ (R00713, EC 1.2.1.16). Catalysed by succinate-semialdehyde dehydrogenase / glutarate-semialdehyde dehydrogenase: DSOUD_1083. Alternatively: Succinate semialdehyde + NADP+ + H2O <=> Succinate + NADPH + H+ (R00714, EC 1.2.1.16, 1.2.1.79). Catalysed by succinate-semialdehyde dehydrogenase / glutarate-semialdehyde dehydrogenase: DSOUD_1083.

## Further reactions
L-Glutamate <=> Ammonia + 2-Oxoglutarate. L-Glutamate + NAD+ + H2O <=> 2-Oxoglutarate + Ammonia + NADH + H+ (R00243, EC 1.4.1.2, 1.4.1.3). Catalysed by glutamate dehydrogenase (NAD(P)+): DSOUD_2898; glutamate dehydrogenase: DSOUD_1160, DSOUD_1587.
L-Glutamate <=> Ammonia + 2-Oxoglutarate. L-Glutamate + NADP+ + H2O <=> 2-Oxoglutarate + Ammonia + NADPH + H+ (R00248, EC 1.4.1.13, 1.4.1.3, 1.4.1.4). Catalysed by glutamate dehydrogenase (NAD(P)+): DSOUD_2898; glutamate dehydrogenase (NADP+): gdhA (DSOUD_0968); glutamate synthase (NADPH) large chain: gltS (DSOUD_3134).
L-Glutamine + 2-Oxoglutarate => L-Glutamate. 2 L-Glutamate + NADP+ <=> L-Glutamine + 2-Oxoglutarate + NADPH + H+ (R00114, EC 1.4.1.13). Catalysed by glutamate synthase (NADPH) large chain: gltS.
L-Glutamate => L-Glutamine. ATP + L-Glutamate + Ammonia <=> ADP + Orthophosphate + L-Glutamine (R00253, EC 6.3.1.2). Catalysed by glutamine synthetase: glnA (DSOUD_2063).
L-Glutamine => Ammonia + L-Glutamate. L-Glutamine + H2O <=> L-Glutamate + Ammonia (R00256, EC 3.5.1.2, 6.3.5.5). Catalysed by carbamoyl-phosphate synthase large subunit: carB (DSOUD_1882); carbamoyl-phosphate synthase small subunit: carA (DSOUD_1881); phosphoribosylformylglycinamidine synthase subunit PurQ / glutaminase: purQ (DSOUD_1781).
L-Glutamine => Carbamoyl phosphate. 2 ATP + L-Glutamine + HCO3- + H2O <=> 2 ADP + Orthophosphate + L-Glutamate + Carbamoyl phosphate (R00575, EC 6.3.5.5). Catalysed by carbamoyl-phosphate synthase large subunit: carB; carbamoyl-phosphate synthase small subunit: carA.
L-Glutamine => D-Glucosamine 6-phosphate. L-Glutamine + D-Fructose 6-phosphate <=> L-Glutamate + D-Glucosamine 6-phosphate (R00768, EC 2.6.1.16). Catalysed by glutamine---fructose-6-phosphate transaminase (isomerizing): glmS (DSOUD_0047).
L-Glutamine => 5-Phosphoribosylamine. 5-Phosphoribosylamine + Diphosphate + L-Glutamate <=> L-Glutamine + 5-Phospho-alpha-D-ribose 1-diphosphate + H2O (R01072, EC 2.4.2.14). Catalysed by amidophosphoribosyltransferase: purF (DSOUD_1782).
L-Alanine <=> Pyruvate. L-Alanine + 2-Oxoglutarate <=> Pyruvate + L-Glutamate (R00258, EC 2.6.1.2). Catalysed by alanine-synthesizing transaminase: DSOUD_0341.
Pyruvate => L-Alanine. L-Alanine + NAD+ + H2O <=> Pyruvate + Ammonia + NADH + H+ (R00396, EC 1.4.1.1). Catalysed by alanine dehydrogenase: ald (DSOUD_0741).
L-Aspartate <=> Oxaloacetate. L-Aspartate + 2-Oxoglutarate <=> Oxaloacetate + L-Glutamate (R00355, EC 2.6.1.1). Catalysed by aspartate aminotransferase: DSOUD_1379.
L-Aspartate => Oxaloacetate. L-Aspartate + H2O + Oxygen <=> Oxaloacetate + Ammonia + Hydrogen peroxide (R00357, EC 1.4.3.16). Catalysed by L-aspartate oxidase: nadB (DSOUD_1786).
L-Aspartate => N6-(1,2-Dicarboxyethyl)-AMP. GTP + IMP + L-Aspartate <=> GDP + Orthophosphate + N6-(1,2-Dicarboxyethyl)-AMP (R01135, EC 6.3.4.4). Catalysed by adenylosuccinate synthase: purA (DSOUD_3400).
N6-(1,2-Dicarboxyethyl)-AMP => Fumarate. N6-(1,2-Dicarboxyethyl)-AMP <=> Fumarate + AMP (R01083, EC 4.3.2.2). Catalysed by adenylosuccinate lyase: DSOUD_2584.
L-Aspartate => N-Carbamoyl-L-aspartate. Carbamoyl phosphate + L-Aspartate <=> Orthophosphate + N-Carbamoyl-L-aspartate (R01397, EC 2.1.3.2). Catalysed by aspartate carbamoyltransferase catalytic subunit: pyrB (DSOUD_1879).
L-Aspartate => N-(L-Arginino)succinate. ATP + L-Citrulline + L-Aspartate <=> AMP + Diphosphate + N-(L-Arginino)succinate (R01954, EC 6.3.4.5). Catalysed by argininosuccinate synthase: argG (DSOUD_0921).
N-(L-Arginino)succinate => Fumarate. N-(L-Arginino)succinate <=> Fumarate + L-Arginine (R01086, EC 4.3.2.1). Catalysed by argininosuccinate lyase: argH (DSOUD_0918).

The pathway described above: Alanine, aspartate and glutamate metabolism - Desulfuromonas soudanensis
KEGG pathway des00250
Class: Metabolism > Amino acid metabolism
